Cytoskeleton organisation > actin and tubulin folding > CCT chaperonin folding complex > subunit beta (CCT2)
Triticum aestivum, MapMan bin assignment (PLAZA 5.0)

Identifier: 20.3.1.2
Parent bin: Cytoskeleton organisation > actin and tubulin folding > CCT chaperonin folding complex

Genes assigned to this bin (6):
LOC123085050 LOC123093005 LOC123098287 LOC123104680 LOC123112941 LOC123122454
